A KEGG organism pathway
Organism: Tahibacter amnicola (Prokaryotes > Bacteria > other Gammaproteobacteria > Tahibacter)
The steps and any description are KEGG's general ones. This genome's genes are matched to them by orthology.

[Reactions]
- Cholesterol => Cholest-4-en-3-one. Cholesterol + Oxygen <=> Cholest-4-en-3-one + Hydrogen peroxide (R01459, EC 1.1.3.6). Catalysed by cholesterol oxidase: N4264_07135.
- 3-[(3aS,4S,5R,7aS)-5-Hydroxy-7a-methyl-1-oxooctahydro-1H-inden-4-yl]-3-oxopropanoyl-CoA => Acetyl-CoA + (3aS,4S,5R,7aS)-5-Hydroxy-7a-methyl-1-oxooctahydro-1H-indene-4-carboxyl-CoA. 3-[(3aS,4S,5R,7aS)-5-Hydroxy-7a-methyl-1-oxooctahydro-1H-inden-4-yl]-3-oxopropanoyl-CoA + CoA <=> (3aS,4S,5R,7aS)-5-Hydroxy-7a-methyl-1-oxooctahydro-1H-indene-4-carboxyl-CoA + Acetyl-CoA (R13479, EC 2.3.1.16). Catalysed by acetyl-CoA acyltransferase: N4264_17895.
- 9-Carboxy-6-methyl-3,7-dioxononanoyl-CoA => Acetyl-CoA + 7-Carboxy-4-methyl-5-oxoheptanoyl-CoA. 9-Carboxy-6-methyl-3,7-dioxononanoyl-CoA + CoA <=> 7-Carboxy-4-methyl-5-oxoheptanoyl-CoA + Acetyl-CoA (R13483, EC 2.3.1.16). Catalysed by acetyl-CoA acyltransferase: N4264_17895.
- 3,24-Dioxocholest-4-en-26-oyl-CoA => Propanoyl-CoA + 3-Oxochol-4-en-24-oyl-CoA. 3,24-Dioxocholest-4-en-26-oyl-CoA + CoA <=> 3-Oxochol-4-en-24-oyl-CoA + Propanoyl-CoA (R13467, EC 2.3.1.16). Catalysed by acetyl-CoA acyltransferase: N4264_17895.
- 3,22-Dioxochol-4-en-24-oyl-CoA => Acetyl-CoA + 3-Oxopregnene-20-carboxyl-CoA. 3,22-Dioxochol-4-en-24-oyl-CoA + CoA <=> 3-Oxopregnene-20-carboxyl-CoA + Acetyl-CoA (R13471, EC 2.3.1.16). Catalysed by acetyl-CoA acyltransferase: N4264_17895.

The pathway described above: Steroid degradation - Tahibacter amnicola
KEGG pathway tamn00984
Class: Metabolism > Xenobiotics biodegradation and metabolism
